Acetyl-CoA biosynthesis in Anaerocolumna cellulosilytica

Class: Metabolic intermediate biosynthesis. Proteins placed by automatic annotation (unreviewed entries).

Sub-pathway: acetyl-CoA from acetate
Step 1 of 2: acetate kinase (EC 2.7.2.1). Genes: ackA (acsn021_30220, A0A6S6QW47)
  acetate + ATP = acetyl phosphate + ADP [RHEA:11352]
